METTL1: predicted functional interactions
Reactome functional interaction network. Organism: Homo sapiens.

- METTL1 has a predicted functional interaction (classifier score) with DUS3L (0.90), FTSJ1 (0.88), NSUN2 (0.93), PUS7 (0.92), SSB (0.96), TPRKB (0.92), TRIT1 (0.90), TRMT10A (0.92), TRMT61A (0.94), TSEN54 (0.90), TYW1 (0.89).